Glycerophospholipid metabolism in Cereibacter azotoformans

Class: Membrane lipid metabolism. Proteins placed by automatic annotation (unreviewed entries).

Member: glycerol-3-phosphate dehydrogenase [NAD(P)(+)] (EC 1.1.1.94); glycerol-3-phosphate dehydrogenase (NAD(+)) (EC 1.1.1.8). Genes: gpsA (C8J28_1127, A0A2T5K2S4)
  sn-glycerol 3-phosphate + NAD(+) = dihydroxyacetone phosphate + NADH + H(+) [RHEA:11092]
  sn-glycerol 3-phosphate + NADP(+) = dihydroxyacetone phosphate + NADPH + H(+) [RHEA:11096]
